# PLBD2
Organism: Homo sapiens
Evidence: text mining, prediction, high-throughput screens or automatic expansion of pathway diagrams; not curated as such by hand
Identifier: Q8NHP8
Protein name: Putative aminopeptidase PLBD2

Text-mined or predicted regulation:
- Transcription factors without a cited paper, each regulates transcription of PLBD2: CTCF, E2F4, EGR1, ESR1, FOS, FOXP1 [PAZAR, DoRothEA confidence D]; MITF [HOCOMOCO, JASPAR, PAZAR, DoRothEA confidence C]; REST [ENCODE-proximal]; USF2 [HOCOMOCO, JASPAR, ReMap, DoRothEA confidence C]

Intercellular roles and location: ecm, intracellular, transmembrane